A KEGG organism pathway
Organism: Sphingorhabdus sp. YGSMI21 (Prokaryotes > Bacteria > Alphaproteobacteria > Sphingorhabdus)
Genes are placed on KEGG's reference pathway by orthology. The organism may not use every step.

Reaction sequence 1:
Step 1: Phosphoenolpyruvate + CO2 => Oxaloacetate. Orthophosphate + Oxaloacetate <=> H2O + Phosphoenolpyruvate + CO2 (R00345, EC 4.1.1.31). Catalysed by phosphoenolpyruvate carboxylase: CHN51_02975.
Step 2: Oxaloacetate => (S)-Malate. (S)-Malate + NAD+ <=> Oxaloacetate + NADH + H+ (R00342, EC 1.1.1.37). Catalysed by malate dehydrogenase: mdh (CHN51_04650).

Reaction sequence 2:
Step 1: (S)-Malate <=> Pyruvate + CO2. (S)-Malate + NADP+ <=> Pyruvate + CO2 + NADPH + H+ (R00216, EC 1.1.1.40). Catalysed by malate dehydrogenase (oxaloacetate-decarboxylating)(NADP+): CHN51_01975.
Step 2: Pyruvate => Phosphoenolpyruvate. ATP + Pyruvate + Orthophosphate <=> AMP + Phosphoenolpyruvate + Diphosphate (R00206, EC 2.7.9.1). Catalysed by pyruvate, orthophosphate dikinase: CHN51_15880.

Reaction sequence 3 (genes listed for only part of it):
Step 1: CO2 + D-Ribulose 1,5-bisphosphate => 3-Phospho-D-glycerate. Reaction R00024. No gene is listed for this step.
Step 2: 3-Phospho-D-glycerate => 3-Phospho-D-glyceroyl phosphate. ATP + 3-Phospho-D-glycerate <=> ADP + 3-Phospho-D-glyceroyl phosphate (R01512, EC 2.7.2.3). Catalysed by phosphoglycerate kinase: pgk (CHN51_17005).
Step 3: 3-Phospho-D-glyceroyl phosphate => D-Glyceraldehyde 3-phosphate. D-Glyceraldehyde 3-phosphate + Orthophosphate + NAD+ <=> 3-Phospho-D-glyceroyl phosphate + NADH + H+ (R01061, EC 1.2.1.12). Catalysed by glyceraldehyde 3-phosphate dehydrogenase (phosphorylating): gap (CHN51_17010).
Step 4: D-Glyceraldehyde 3-phosphate <=> Glycerone phosphate (R01015, EC 5.3.1.1). Catalysed by triosephosphate isomerase (TIM): CHN51_16695.
Step 5: D-Glyceraldehyde 3-phosphate + Glycerone phosphate => D-Fructose 1,6-bisphosphate. D-Fructose 1,6-bisphosphate <=> Glycerone phosphate + D-Glyceraldehyde 3-phosphate (R01068, EC 4.1.2.13). Catalysed by fructose-bisphosphate aldolase, class I: CHN51_17000.
Step 6: D-Fructose 1,6-bisphosphate => D-Fructose 6-phosphate. D-Fructose 1,6-bisphosphate + H2O <=> D-Fructose 6-phosphate + Orthophosphate (R00762, EC 3.1.3.11). Catalysed by fructose-1,6-bisphosphatase II / sedoheptulose-1,7-bisphosphatase: glpX (CHN51_09165).
Step 7: D-Fructose 6-phosphate + D-Glyceraldehyde 3-phosphate <=> D-Erythrose 4-phosphate + D-Xylulose 5-phosphate (R01067, EC 2.2.1.1). Catalysed by transketolase: tkt (CHN51_17015).
Step 8: D-Erythrose 4-phosphate + Glycerone phosphate => Sedoheptulose 1,7-bisphosphate. Sedoheptulose 1,7-bisphosphate <=> Glycerone phosphate + D-Erythrose 4-phosphate (R01829, EC 4.1.2.13). Catalysed by fructose-bisphosphate aldolase, class I: CHN51_17000.
Step 9: From the product of step 7: D-Erythrose 4-phosphate + D-Fructose 6-phosphate => Sedoheptulose 7-phosphate + D-Glyceraldehyde 3-phosphate. Sedoheptulose 7-phosphate + D-Glyceraldehyde 3-phosphate <=> D-Erythrose 4-phosphate + D-Fructose 6-phosphate (R08575, EC 2.2.1.2). Catalysed by transaldolase: fsa (CHN51_12260).
Step 10: From the product of step 8: Sedoheptulose 1,7-bisphosphate => Sedoheptulose 7-phosphate. Sedoheptulose 1,7-bisphosphate + H2O <=> Sedoheptulose 7-phosphate + Orthophosphate (R01845, EC 3.1.3.11, 3.1.3.37). Catalysed by fructose-1,6-bisphosphatase II / sedoheptulose-1,7-bisphosphatase: glpX.
Step 11: Sedoheptulose 7-phosphate + D-Glyceraldehyde 3-phosphate <=> D-Ribose 5-phosphate + D-Xylulose 5-phosphate (R01641, EC 2.2.1.1). Catalysed by transketolase: tkt.
Step 12: D-Ribose 5-phosphate <=> D-Ribulose 5-phosphate (R01056, EC 5.3.1.6). Catalysed by ribose 5-phosphate isomerase B: rpiB (CHN51_17720).
Step 13: From the product of step 11: D-Xylulose 5-phosphate => D-Ribulose 5-phosphate. D-Ribulose 5-phosphate <=> D-Xylulose 5-phosphate (R01529, EC 5.1.3.1). Catalysed by ribulose-phosphate 3-epimerase: CHN51_01810.
Step 14: D-Ribulose 5-phosphate => D-Ribulose 1,5-bisphosphate. Reaction R01523. No gene is listed for this step.

Further reactions:
  Oxaloacetate => Phosphoenolpyruvate. ATP + Oxaloacetate <=> ADP + Phosphoenolpyruvate + CO2 (R00341, EC 4.1.1.49). Catalysed by phosphoenolpyruvate carboxykinase (ATP): CHN51_16050.

This pathway is Carbon fixation in photosynthetic organisms - Sphingorhabdus sp. YGSMI21.
KEGG pathway sphy00710
Class: Metabolism > Energy metabolism

Modules complete in this genome:
  CAM (Crassulacean acid metabolism), dark (M00168)
  CAM (Crassulacean acid metabolism), light (M00169)
